Organism: Pseudoalteromonas tunicata D2. Proteins placed by automatic annotation (unreviewed entries).

Sub-pathway: L-glutamate 5-semialdehyde from L-glutamate
Step 1 of 2: glutamate 5-kinase (EC 2.7.2.11). Genes: proB (PTD2_01161, A4C3K3), proB (PTD2_13214, A4C727)
  L-glutamate + ATP = L-glutamyl 5-phosphate + ADP [RHEA:14877]
Step 2 of 2: glutamate-5-semialdehyde dehydrogenase (EC 1.2.1.41). Genes: proA (PTD2_01166, A4C3K4), proA (PTD2_13209, A4C726)
  L-glutamate 5-semialdehyde + phosphate + NADP(+) = L-glutamyl 5-phosphate + NADPH + H(+) [RHEA:19541]

Sub-pathway: L-proline from L-glutamate 5-semialdehyde
Step 1 of 1: pyrroline-5-carboxylate reductase (EC 1.5.1.2). Genes: proC (PTD2_08639, A4C933)
  L-proline + NAD(+) = (S)-1-pyrroline-5-carboxylate + NADH + 2 H(+) [RHEA:14105]
  L-proline + NADP(+) = (S)-1-pyrroline-5-carboxylate + NADPH + 2 H(+) [RHEA:14109]

Pathway: L-proline biosynthesis (amino-acid biosynthesis) in Pseudoalteromonas tunicata D2.
